Organism: Mus musculus (translated from human by orthology)
Evidence: text mining, prediction, high-throughput screens or automatic expansion of pathway diagrams; not curated as such by hand

Text-mined or predicted regulation:
1. Neurog2 induces transcription of [this gene product] [ExTRI; PMID 15342472, 17971452]
2. [this gene product] ([this gene product]) induces transcription of [this gene product] [ExTRI; PMID 17971452]
3. Isl1 (Insulin gene enhancer protein ISL-1) induces transcription of [this gene product] [GEREDB; PMID 18460603]
4. Msx2 (Homeobox protein MSX-2) represses transcription of [this gene product] [GEREDB; PMID 20394734]
5. Transcription factors without a cited paper, each regulates transcription of [this gene product]: Ctcf, E2f4, Egr1, Hif1a, Prdm14 [PAZAR, DoRothEA confidence D]

Target: Atoh7
Identifier: Q9Z2E5
Protein name: Transcription factor Atoh7